Pathway: Lysine degradation - Ferroplasma acidiphilum
KEGG pathway fai00310
Organism: Ferroplasma acidiphilum (Prokaryotes > Archaea > Thermoplasmatota > Ferroplasma)
Genes are placed on KEGG's reference pathway by orthology. The organism may not use every step.
Class: Metabolism > Amino acid metabolism

[Reactions]
5-Oxopentanoate <=> Glutarate. 5-Oxopentanoate + NAD+ + H2O <=> Glutarate + NADH + H+ (R02401, EC 1.2.1.20). Catalysed by succinate-semialdehyde dehydrogenase / glutarate-semialdehyde dehydrogenase: FAD_1409.
Acetoacetyl-CoA => Acetyl-CoA. 2 Acetyl-CoA <=> CoA + Acetoacetyl-CoA (R00238, EC 2.3.1.9). Catalysed by acetyl-CoA C-acetyltransferase: FAD_0051, FAD_1242, FAD_1550.
Enzyme N6-(dihydrolipoyl)lysine => Enzyme N6-(lipoyl)lysine. Enzyme N6-(dihydrolipoyl)lysine + NAD+ <=> Enzyme N6-(lipoyl)lysine + NADH + H+ (R07618, EC 1.8.1.4). Catalysed by dihydrolipoyl dehydrogenase: FAD_1759.
